Cysteine Metabolism in Demequina globuliformis NBRC 106266
Subsystem of EMBL GEMs Demequina globuliformis NBRC 106266, a genome-scale metabolic model of Demequina globuliformis NBRC 106266. It holds 11 reactions and 14 genes.
The model file names no subsystems; reactions are grouped by the subsystem or pathway that their identifiers have in BiGG, VMH, KEGG or MetaCyc, so a group may be only a fragment of its pathway.

1. Alanyl aminopeptidase (cys-gly), EC 3.4.13.18
   Cys-Gly + H2O -> L-Cysteine + Glycine  (cytosol)
   Genes: WP_062076621.1 or WP_062079280.1 or WP_062079288.1

2. Cysteine synthase  Thiosulfate, EC 2.5.1.47, 2.5.1.49, 4.2.99.8
   O-Acetyl-L-serine + Reduced thioredoxin + Thiosulfate <-> Acetate + L-Cysteine + H+ + Sulfite + Oxidized thioredoxin  (cytosol)
   Genes: WP_062076611.1

3. Cysteine transaminase, EC 2.6.1.3
   2-Oxoglutarate + L-Cysteine <-> L-Glutamate + Mercaptopyruvate  (cytosol)
   Genes: WP_062076736.1

4. Sulfate adenyltransferase, EC 2.7.7.4
   ATP + GTP + H2O + Sulfate -> Adenosine 5'-phosphosulfate + GDP + Phosphate + Diphosphate  (cytosol)
   Genes: WP_062076929.1 or (WP_062076977.1 and WP_062078380.1)

5. Adenylyl-sulfate kinase, EC 2.7.1.25
   Adenosine 5'-phosphosulfate + ATP -> ADP + H+ + 3'-Phosphoadenylyl sulfate  (cytosol)
   Genes: WP_062077789.1 or (WP_062076977.1 and WP_062078380.1)

6. Phosphoadenylyl-sulfate reductase (thioredoxin), EC 1.8.4.8
   3'-Phosphoadenylyl sulfate + Reduced thioredoxin -> 2 H+ + Adenosine 3',5'-bisphosphate + Sulfite + Oxidized thioredoxin  (cytosol)
   Genes: WP_062076661.1 or WP_083966830.1

7. 3',5'-bisphosphate nucleotidase, EC 3.1.3.7
   H2O + Adenosine 3',5'-bisphosphate -> AMP + Phosphate  (cytosol)

8. Serine O-acetyltransferase, EC 2.3.1.30
   Acetyl-CoA + L-Serine <-> O-Acetyl-L-serine + CoA  (cytosol)
   Genes: WP_083966611.1

9. Cysteine synthase, EC 2.5.1.65
   O-Acetyl-L-serine + Hydrogen sulfide -> Acetate + L-Cysteine + H+  (cytosol)
   Genes: WP_062076611.1 or WP_083966813.1

10. Cysteine synthase, EC 2.5.1.47, 2.5.1.65
   O-Acetyl-L-serine + Hydrogen sulfide -> Acetate + L-Cysteine  (cytosol)
   Genes: WP_062076611.1

11. O-acetyl-L-serine sulfhydrylase, EC 2.5.1.47
   O-Acetyl-L-serine + Thiosulfate -> Acetate + S-Sulfo-L-cysteine  (cytosol)
   Genes: WP_062076611.1 or WP_083966948.1